Organism: Elsinoe batatas. Proteins placed by automatic annotation (unreviewed entries).

Other members. Genes: KVT40_001998 (A0A8K0L622)

Pathway: L-lysine degradation via saccharopine pathway (amino-acid degradation) in Elsinoe batatas.
